(R)-pantothenate biosynthesis in Mesorhizobium neociceri

Class: Cofactor biosynthesis. Proteins placed by automatic annotation (unreviewed entries).

Sub-pathway: (R)-pantoate from 3-methyl-2-oxobutanoate
Step 1 of 2: 3-methyl-2-oxobutanoate hydroxymethyltransferase (EC 2.1.2.11). Genes: panB (H0241_19205, A0A838B8G0), panB (H0241_32525, A0A838BF24)
  (6R)-5,10-methylene-5,6,7,8-tetrahydrofolate + 3-methyl-2-oxobutanoate + H2O = 2-dehydropantoate + (6S)-5,6,7,8-tetrahydrofolate [RHEA:11824]
Step 2 of 2: 2-dehydropantoate 2-reductase (EC 1.1.1.169). Genes: H0241_21470 (A0A838B8M6), H0241_31070 (A0A838BF10)
  (R)-pantoate + NADP(+) = 2-dehydropantoate + NADPH + H(+) [RHEA:16233]

Sub-pathway: beta-alanine from L-aspartate
Step 1 of 1: aspartate 1-decarboxylase (EC 4.1.1.11). Genes: panD (H0241_33420, A0A838BGR9)
  L-aspartate + H(+) = beta-alanine + CO2 [RHEA:19497]

Sub-pathway: (R)-pantothenate from (R)-pantoate and beta-alanine
Step 1 of 1: pantoate--beta-alanine ligase (AMP-forming) (EC 6.3.2.1). Genes: panC (H0241_19200, A0A838B6X8), panC (H0241_32520, A0A838BGB8)
  (R)-pantoate + beta-alanine + ATP = (R)-pantothenate + AMP + diphosphate + H(+) [RHEA:10912]
